Nutrient uptake > metal homeostasis > iron > chelation-based strategy uptake > ferric cation-chelator transporter (YSL)
Eragrostis curvula, MapMan bin assignment (PLAZA 5.0)

Identifier: 25.4.2.2.2
Parent bin: Nutrient uptake > metal homeostasis > iron > chelation-based strategy uptake

Genes assigned to this bin (31):
EJB05_20550, EJB05_39220, EJB05_40128, EJB05_37497, EJB05_39201, EJB05_38646, EJB05_25484, EJB05_37508, EJB05_53489, EJB05_34661, EJB05_20653, EJB05_37544, EJB05_20553, EJB05_38527, EJB05_54756, EJB05_38639, EJB05_20551, EJB05_37528, EJB05_06411, EJB05_53488, EJB05_34660, EJB05_38648, EJB05_20678, EJB05_38529, EJB05_00015,
EJB05_38528, EJB05_18643, EJB05_37526, EJB05_52146, EJB05_32804, EJB05_52722
